molybdenum cofactor biosynthesis

Organism: Nelumbo nucifera
Source: SacredlotusCyc enzyme list, placed on PMN pathways by enzyme name (computationally predicted pathway/genome database)

Identifier: PWY-8171
Synonyms: moco biosynthesis; molybdopterin biosynthesis
Pathway class: Molybdenum-Containing Cofactor Biosynthesis
Linked pathways: MoO2(OH)-molybdopterin cofactor -> bis(guanylyl molybdenum cofactor) biosynthesis -> guanylyl molybdenum cofactor biosynthesis -> cytidylyl molybdenum cofactor biosynthesis; molybdopterin -> molybdenum cofactor biosynthesis; MoO2-molybdopterin cofactor -> bis(guanylyl molybdenum cofactor) biosynthesis -> guanylyl molybdenum cofactor biosynthesis -> cytidylyl molybdenum cofactor biosynthesis; MoO2-molybdopterin cofactor -> bis(guanylyl molybdenum cofactor) biosynthesis -> cytidylyl molybdenum cofactor biosynthesis -> guanylyl molybdenum cofactor biosynthesis
Evidence in the reference record: experimental

Reactions in order:
1. ATP [in] + molybdate [out] + H2O [in] => ADP [in] + phosphate [in] + molybdate [in] + H+ [in] (EC 7.3.2.5; ABC-19-RXN; location: inner membrane (sensu Gram-negative Bacteria))
   enzyme: transport of molybdate, encoded by LOC104610296, LOC104612144, LOC104613104, LOC104608080
2. H+ + molybdopterin + ATP => adenylyl-molybdopterin + diphosphate (EC 2.7.7.75; RXN-8344)
   enzyme: molybdopterin adenylyltransferase, encoded by LOC104585609
3. adenylyl-molybdopterin + molybdate + H+ => MoO2-molybdopterin cofactor + AMP + H2O (EC 2.10.1.1; RXN-8348)
   enzyme: molybdopterin molybdotransferase, encoded by LOC104585609
   follows step 1

Genes (5): LOC104610296, LOC104612144, LOC104613104, LOC104608080, LOC104585609
